A KEGG organism pathway
Organism: Neisseria animalis (Prokaryotes > Bacteria > Betaproteobacteria > Neisseria)
The steps and any description are KEGG's general ones. This genome's genes are matched to them by orthology.

Reaction sequence 1:
1. Malonyl-[acyl-carrier protein] => Malonyl-[acp] methyl ester. S-Adenosyl-L-methionine + Malonyl-[acyl-carrier protein] <=> S-Adenosyl-L-homocysteine + Malonyl-[acp] methyl ester (R09543, EC 2.1.1.197). Catalysed by malonyl-CoA O-methyltransferase: D0T90_04610.
2. Malonyl-[acp] methyl ester => 3-Ketoglutaryl-[acp] methyl ester. Malonyl-[acp] methyl ester + Malonyl-[acyl-carrier protein] <=> 3-Ketoglutaryl-[acp] methyl ester + CO2 + Acyl-carrier protein (R10115, EC 2.3.1.179). Catalysed by 3-oxoacyl-[acyl-carrier-protein] synthase II: fabF (D0T90_03755).
3. 3-Ketoglutaryl-[acp] methyl ester => 3-Hydroxyglutaryl-[acp] methyl ester. 3-Ketoglutaryl-[acp] methyl ester + NADPH + H+ <=> 3-Hydroxyglutaryl-[acp] methyl ester + NADP+ (R10116, EC 1.1.1.100). Catalysed by 3-oxoacyl-[acyl-carrier protein] reductase: fabG (D0T90_06345).
4. 3-Hydroxyglutaryl-[acp] methyl ester => Enoylglutaryl-[acp] methyl ester. 3-Hydroxyglutaryl-[acp] methyl ester <=> Enoylglutaryl-[acp] methyl ester + H2O (R10117, EC 4.2.1.59). Catalysed by 3-hydroxyacyl-[acyl-carrier-protein] dehydratase: fabZ (D0T90_03970).
5. Enoylglutaryl-[acp] methyl ester => Glutaryl-[acp] methyl ester. Enoylglutaryl-[acp] methyl ester + NADPH + H+ <=> Glutaryl-[acp] methyl ester + NADP+ (R10118, EC 1.3.1.10). Catalysed by enoyl-[acyl-carrier protein] reductase I: fabI (D0T90_06335).
6. Glutaryl-[acp] methyl ester => 3-Ketopimeloyl-[acp] methyl ester. Glutaryl-[acp] methyl ester + Malonyl-[acyl-carrier protein] <=> 3-Ketopimeloyl-[acp] methyl ester + CO2 + Acyl-carrier protein (R10119, EC 2.3.1.179). Catalysed by 3-oxoacyl-[acyl-carrier-protein] synthase II: fabF.
7. 3-Ketopimeloyl-[acp] methyl ester => 3-Hydroxypimeloyl-[acp] methyl ester. 3-Ketopimeloyl-[acp] methyl ester + NADPH + H+ <=> 3-Hydroxypimeloyl-[acp] methyl ester + NADP+ (R10120, EC 1.1.1.100). Catalysed by 3-oxoacyl-[acyl-carrier protein] reductase: fabG.
8. 3-Hydroxypimeloyl-[acp] methyl ester => Enoylpimeloyl-[acp] methyl ester. 3-Hydroxypimeloyl-[acp] methyl ester <=> Enoylpimeloyl-[acp] methyl ester + H2O (R10121, EC 4.2.1.59). Catalysed by 3-hydroxyacyl-[acyl-carrier-protein] dehydratase: fabZ.
9. Enoylpimeloyl-[acp] methyl ester => Pimeloyl-[acyl-carrier protein] methyl ester. Enoylpimeloyl-[acp] methyl ester + NADPH + H+ <=> Pimeloyl-[acyl-carrier protein] methyl ester + NADP+ (R10122, EC 1.3.1.10). Catalysed by enoyl-[acyl-carrier protein] reductase I: fabI.
10. Pimeloyl-[acyl-carrier protein] methyl ester => Pimeloyl-[acyl-carrier protein]. Pimeloyl-[acyl-carrier protein] methyl ester + H2O <=> Pimeloyl-[acyl-carrier protein] + Methanol (R09725, EC 3.1.1.85). Catalysed by pimeloyl-[acyl-carrier protein] methyl ester esterase: bioH (D0T90_04620).

Further reactions:
Dethiobiotin => Biotin. Dethiobiotin + Sulfur donor + 2 S-Adenosyl-L-methionine + 2 e- + 2 H+ <=> Biotin + 2 L-Methionine + 2 5'-Deoxyadenosine (R01078, EC 2.8.1.6). Catalysed by biotin synthase: bioB (D0T90_00820).
Biotin => Biotinyl-5'-AMP. ATP + Biotin <=> Diphosphate + Biotinyl-5'-AMP (R01074, EC 6.3.4.15). Catalysed by biotin---[acetyl-CoA-carboxylase] ligase / type III pantothenate kinase: D0T90_07050.
Biotinyl-5'-AMP => Holo-[carboxylase]. Biotinyl-5'-AMP + Apo-[carboxylase] <=> AMP + Holo-[carboxylase] (R05145, EC 6.3.4.15). Catalysed by biotin---[acetyl-CoA-carboxylase] ligase / type III pantothenate kinase: D0T90_07050.

This pathway is Biotin metabolism - Neisseria animalis.
KEGG pathway naq00780
Class: Metabolism > Metabolism of cofactors and vitamins

Modules complete in this genome:
Pimeloyl-ACP biosynthesis, BioC-BioH pathway, malonyl-ACP => pimeloyl-ACP (M00572)
